Acetyl-CoA biosynthesis in Candidatus Cryosericum odellii

Class: Metabolic intermediate biosynthesis. Proteins placed by automatic annotation (unreviewed entries).

Sub-pathway: acetyl-CoA from acetate
Step 1 of 2: acetate kinase (EC 2.7.2.1). Genes: ackA (SMC6_07315, A0A398D4F8)
  acetate + ATP = acetyl phosphate + ADP [RHEA:11352]
